N(7)-methylguanine-tRNA biosynthesis in Bradyrhizobium niftali

Class: tRNA modification. Proteins placed by automatic annotation (unreviewed entries).

Member: tRNA (guanine(46)-N(7))-methyltransferase (EC 2.1.1.33). Genes: trmB (E4K65_16950, A0A4Y9LWZ3)
  guanosine(46) in tRNA + S-adenosyl-L-methionine = N(7)-methylguanosine(46) in tRNA + S-adenosyl-L-homocysteine [RHEA:42708]
